Organism: Glycine max
Source: MapMan bin assignment (MapMan store resource 533)

Component (3):
LOC100799015, LOC102669842, LOC100808764

Component (3):
LOC100778545, LOC100801044, LOC100807877

Component (2):
- LOC100783346 (translation initiation factor eIF-2B subunit gamma)
- LOC100799460 (translation initiation factor eIF-2B subunit gamma)

Component (5):
LOC100818977, LOC100785938, LOC100795256, LOC100775998, LOC100778711

Component (2):
LOC100784894, LOC100788809

MapMan bin: Protein biosynthesis > translation initiation > Pre-Initiation Complex (PIC) module > eIF2 Met-tRNA binding factor activity > eIF2B GDP recycling complex
Identifier: 17.3.1.2.4
Parent bin: Protein biosynthesis > translation initiation > Pre-Initiation Complex (PIC) module > eIF2 Met-tRNA binding factor activity
Child terms with annotated genes: Protein biosynthesis > translation initiation > Pre-Initiation Complex (PIC) module > eIF2 Met-tRNA binding factor activity > eIF2B GDP recycling complex > component eIF2B-alpha (3); Protein biosynthesis > translation initiation > Pre-Initiation Complex (PIC) module > eIF2 Met-tRNA binding factor activity > eIF2B GDP recycling complex > component eIF2B-beta (3); Protein biosynthesis > translation initiation > Pre-Initiation Complex (PIC) module > eIF2 Met-tRNA binding factor activity > eIF2B GDP recycling complex > component eIF2B-gamma (2); Protein biosynthesis > translation initiation > Pre-Initiation Complex (PIC) module > eIF2 Met-tRNA binding factor activity > eIF2B GDP recycling complex > component eIF2B-delta (5); Protein biosynthesis > translation initiation > Pre-Initiation Complex (PIC) module > eIF2 Met-tRNA binding factor activity > eIF2B GDP recycling complex > component eIF2B-epsilon (2)
